Organism: Marchantia polymorpha
Source: MapMan bin assignment (PLAZA 5.0)

Component RPN1 (1):
Mapoly0136s0010

Component RPN11 (2):
Mapoly0182s0010, Mapoly0197s0012

Component RPN12 (1):
Mapoly0071s0017

Component RPN13 (1):
Mapoly0011s0124

Component RPN2 (1):
Mapoly0034s0048

Component RPN3 (1):
Mapoly0015s0013

Component RPN5 (1):
Mapoly0173s0007

Component RPN6 (1):
Mapoly0005s0052

Component RPN7 (1):
Mapoly0014s0216

Component RPN8 (1):
Mapoly0001s0009

Component RPN9 (1):
Mapoly0083s0033

Component RPN10 (1):
Mapoly0084s0054

MapMan bin: Protein homeostasis > ubiquitin-proteasome system > 26S proteasome > 19S regulatory particle > non-ATPase components
Identifier: 19.2.5.2.2
Parent bin: Protein homeostasis > ubiquitin-proteasome system > 26S proteasome > 19S regulatory particle
Child terms with annotated genes: Protein homeostasis > ubiquitin-proteasome system > 26S proteasome > 19S regulatory particle > non-ATPase components > regulatory component RPN1 (1); Protein homeostasis > ubiquitin-proteasome system > 26S proteasome > 19S regulatory particle > non-ATPase components > regulatory component RPN11 (2); Protein homeostasis > ubiquitin-proteasome system > 26S proteasome > 19S regulatory particle > non-ATPase components > regulatory component RPN12 (1); Protein homeostasis > ubiquitin-proteasome system > 26S proteasome > 19S regulatory particle > non-ATPase components > regulatory component RPN13 (1); Protein homeostasis > ubiquitin-proteasome system > 26S proteasome > 19S regulatory particle > non-ATPase components > regulatory component RPN2 (1); Protein homeostasis > ubiquitin-proteasome system > 26S proteasome > 19S regulatory particle > non-ATPase components > regulatory component RPN3 (1); Protein homeostasis > ubiquitin-proteasome system > 26S proteasome > 19S regulatory particle > non-ATPase components > regulatory component RPN5 (1); Protein homeostasis > ubiquitin-proteasome system > 26S proteasome > 19S regulatory particle > non-ATPase components > regulatory component RPN6 (1); Protein homeostasis > ubiquitin-proteasome system > 26S proteasome > 19S regulatory particle > non-ATPase components > regulatory component RPN7 (1); Protein homeostasis > ubiquitin-proteasome system > 26S proteasome > 19S regulatory particle > non-ATPase components > regulatory component RPN8 (1); Protein homeostasis > ubiquitin-proteasome system > 26S proteasome > 19S regulatory particle > non-ATPase components > regulatory component RPN9 (1); Protein homeostasis > ubiquitin-proteasome system > 26S proteasome > 19S regulatory particle > non-ATPase components > regulatory component RPN10 (1)
